Glycogen biosynthesis in Dinothrombium tinctorium

Class: Glycan biosynthesis. Proteins placed by automatic annotation (unreviewed entries).

Member: glycogen(starch) synthase (EC 2.4.1.11). Genes: B4U79_10873 (A0A443R550)
  [(1->4)-alpha-D-glucosyl](n) + UDP-alpha-D-glucose = [(1->4)-alpha-D-glucosyl](n+1) + UDP + H(+) [RHEA:18549]
Member: UTP--glucose-1-phosphate uridylyltransferase (EC 2.7.7.9). Genes: B4U79_00682 (A0A443R523)
  alpha-D-glucose 1-phosphate + UTP + H(+) = UDP-alpha-D-glucose + diphosphate [RHEA:19889]
